Nitrate reduction (assimilation) in Aspergillus uvarum CBS 121591

Class: Nitrogen metabolism. Proteins placed by automatic annotation (unreviewed entries).

Member: nitrite reductase [NAD(P)H] (EC 1.7.1.4); nitrite reductase (NADH) (EC 1.7.1.15). Genes: BO82DRAFT_356683 (A0A319C561)
  NH4(+) + 3 NAD(+) + 2 H2O = nitrite + 3 NADH + 5 H(+) [RHEA:24628]
  NH4(+) + 3 NADP(+) + 2 H2O = nitrite + 3 NADPH + 5 H(+) [RHEA:24632]
